One subsystem of EMBL GEMs Porphyromonas bennonis DSM 23058 JCM 16335, a genome-scale metabolic model of Porphyromonas bennonis DSM 23058 JCM 16335: 3 reactions and 2 genes.
The model file names no subsystems; reactions are grouped by the subsystem or pathway that their identifiers have in BiGG, VMH, KEGG or MetaCyc, so a group may be only a fragment of its pathway.

1. Glycine C acetyltransferase  irreversible, EC 2.3.1.37
   L-2-Amino-3-oxobutanoate + CoA → Acetyl-CoA + Glycine  (cytosol)
   Genes: WP_018107376.1

2. L-allo-Threonine Aldolase, EC 4.1.2.5
   L-Allo-threonine → Acetaldehyde + Glycine  (cytosol)
   Genes: WP_018106444.1

3. Threonine aldolase, EC 4.1.2.5
   L-Threonine → Acetaldehyde + Glycine  (cytosol)
   Genes: WP_018106444.1

Subsystem: Glycine, serine, alanine, and threonine metabolism